# Flagellar assembly - Salinibacter ruber DSM 13855
KEGG pathway sru02040
Organism: Salinibacter ruber DSM 13855 (Prokaryotes > Bacteria > Rhodothermota > Salinibacter)
Derived from the reference map by orthology, which does not show that the pathway is active here.
Class: Cellular Processes > Cell motility

## Genes
* fliE (SRU_2618): flagellar hook-basal body complex protein (FliE) [K02408]
* fliF (SRU_2617): flagellar M-ring protein FliF [K02409]
* fliG (SRU_2616): flagellar motor switch protein FliG [K02410]
* SRU_2615: hypothetical protein [K02411]
* fliI (SRU_2614): flagellar protein export ATPase FliI [K02412; EC 7.4.2.8]
* fliJ (SRU_2613): flagellar export protein FliJ [K02413]
* fliL (SRU_2592): Flagellar basal body-associated protein FliL [K02415]
* fliM (SRU_2591): flagellar motor switch protein FliM [K02416]
* SRU_2590: possible flagellar motor switch FliN [K02417]
* SRU_2589: hypothetical protein [K02418]
* fliP (SRU_2588): flagellar biosynthetic protein FliP [K02419]
* fliQ (SRU_2587): flagellar biosynthetic protein FliQ [K02420]
* fliR (SRU_2586): flagellar biosynthetic protein FliR [K02421]
* flhA (SRU_2584): flagellar biosynthesis protein FlhA [K02400]
* SRU_2585: flagellar biosynthetic protein flhB [K02401]
* SRU_2642: hypothetical protein [K02386]
* SRU_2621: Flagella basal body rod protein [K02387]
* flgC (SRU_2620): flagellar basal-body rod protein FlgC [K02388]
* SRU_2609: basal-body rod modification protein FlgD [K02389]
* SRU_2607: flagellar biosynthesis cell-distal portion of basal-body rod [K02390]
* flgG (SRU_2644): flagellar basal-body rod protein [K02391]
* flgG (SRU_2643): flagellar basal-body rod protein FlgG [K02392]
* flgH (SRU_2641): flagellar L-ring protein FlgH [K02393]
* flgI (SRU_2640): flagellar P-ring protein FlgI [K02394]
* SRU_2639: hypothetical protein [K02395]
* flgK (SRU_2637): flagellar hook-associated protein FlgK [K02396]
* flgL (SRU_2636): flagellar hook-associated protein 3 [K02397]
* SRU_2631: phase 1 flagellin [K02406]
* SRU_2630: flagellin [K02406]
* SRU_2626: Flagellar hook-associated protein 2 C-terminus [K02407]
* SRU_2627: flagellar protein FliS [K02422]
* motA (SRU_2594): chemotaxis motA protein [K02556]
* SRU_2593: probable chemotaxis protein [K02557]
* SRU_2237: OmpA domain protein, putative [K02557]
* SRU_2697: OmpA family protein [K02557]
* rpoD (SRU_1949): RNA polymerase sigma-70 factor [K03086]
* rpoN (SRU_1147): RNA polymerase sigma-54 factor [K03092]
* ntrC (SRU_2623): nitrogen regulation protein NtrC [K10943]
* SRU_2581: RNA polymerase sigma-28 factor [K02405]
